Organism: Vibrio ishigakensis. Proteins placed by automatic annotation (unreviewed entries).

Sub-pathway: menaquinol from 1,4-dihydroxy-2-naphthoate
Step 1 of 2: 1,4-dihydroxy-2-naphthoate polyprenyltransferase (EC 2.5.1.74). Genes: menA (JCM19231_5478, A0A0B8NN07)
  an all-trans-polyprenyl diphosphate + 1,4-dihydroxy-2-naphthoate + H(+) = a 2-demethylmenaquinol + CO2 + diphosphate [RHEA:26478]

Not placed at a step:
Member: 2-succinyl-5-enolpyruvyl-6-hydroxy-3-cyclohexene-1-carboxylic-acid synthase (EC 2.2.1.9). Genes: menD (JCM19231_2818, A0A0B8P1P0)
  isochorismate + 2-oxoglutarate + H(+) = 5-enolpyruvoyl-6-hydroxy-2-succinyl-cyclohex-3-ene-1-carboxylate + CO2 [RHEA:25593]
Member: 2-succinyl-6-hydroxy-2,4-cyclohexadiene-1-carboxylate synthase (EC 4.2.99.20). Genes: menH (JCM19231_2819, A0A0B8P2Q6)
  5-enolpyruvoyl-6-hydroxy-2-succinyl-cyclohex-3-ene-1-carboxylate = (1R,6R)-6-hydroxy-2-succinyl-cyclohexa-2,4-diene-1-carboxylate + pyruvate [RHEA:25597]
Member: 1,4-dihydroxy-2-naphthoyl-CoA synthase (EC 4.1.3.36). Genes: menB (JCM19231_4762, A0A0B8NUK7)
  2-succinylbenzoyl-CoA + H(+) = 1,4-dihydroxy-2-naphthoyl-CoA + H2O [RHEA:26562]

Pathway: menaquinone biosynthesis (quinol/quinone metabolism) in Vibrio ishigakensis.
